Protein homeostasis > proteolysis > serine-type peptidase activities > S8-class protease (subtilisin) families > protease (SBT2)
Vanilla planifolia, MapMan bin assignment (PLAZA 5.0)

Identifier: 19.4.2.1.2
Parent bin: Protein homeostasis > proteolysis > serine-type peptidase activities > S8-class protease (subtilisin) families

Genes assigned to this bin (3):
- HPP92_012199
- HPP92_020685
- HPP92_015834
